One subsystem of AGORA2 Raoultella ornithinolytica 10 5246, a genome-scale metabolic model of Raoultella ornithinolytica 10 5246, version 2.01: 461 reactions (part 1 of 2).

1. (S)-propane-1,2-diol diffusion extracellular to periplasm
   (S)-propane-1,2-diol [extracellular space] <=> (S)-propane-1,2-diol [periplasm]

2. S-Propane-1,2-diol facilitated transport, periplasmatic
   (S)-propane-1,2-diol [periplasm] <=> (S)-propane-1,2-diol [cytosol]

3. 1,5-Diaminopentane diffusion extracellular to periplasm
   1,5-Diaminopentane [extracellular space] <=> 1,5-Diaminopentane [periplasm]

4. Lysine/Cadaverine antiporter, periplasmatic
   1,5-Diaminopentane [cytosol] + H+ [periplasm] + L-lysine [periplasm] <=> 1,5-Diaminopentane [periplasm] + H+ [cytosol] + L-lysine [cytosol]

5. L-lysine transport out via proton antiport (cytoplasm to extracellular), periplasmatic
   H+ [periplasm] + L-lysine [cytosol] => H+ [cytosol] + L-lysine [periplasm]

6. L-lysine diffusion extracellular to periplasm
   L-lysine [extracellular space] <=> L-lysine [periplasm]

7. 2-Dehydro-3-deoxy-D-gluconate diffusion extracellular to periplasm
   2-Dehydro-3-deoxy-D-gluconate [extracellular space] <=> 2-Dehydro-3-deoxy-D-gluconate [periplasm]

8. 2-dehydro-3-deoxy-D-gluconate transport via proton symport, reversible, periplasmatic
   2-Dehydro-3-deoxy-D-gluconate [periplasm] + H+ [periplasm] <=> 2-Dehydro-3-deoxy-D-gluconate [cytosol] + H+ [cytosol]

9. 2-Demethylmenaquinone 8 diffusion extracellular to periplasm
   2-Demethylmenaquinone 8 [extracellular space] <=> 2-Demethylmenaquinone 8 [periplasm]

10. 2-Demethylmenaquinone 8 uptake via ABC transporter, periplasmatic
   2-Demethylmenaquinone 8 [periplasm] + ATP [cytosol] + H2O [cytosol] => 2-Demethylmenaquinone 8 [cytosol] + ADP [cytosol] + H+ [cytosol] + phosphate [cytosol]

11. 2-Hydroxyphenylacetate diffusion extracellular to periplasm
   2-Hydroxyphenylacetate [extracellular space] <=> 2-Hydroxyphenylacetate [periplasm]

12. 2-Hydroxyphenylacetate transport in via proton symport reversible, periplasmatic
   2-Hydroxyphenylacetate [periplasm] + H+ [periplasm] <=> 2-Hydroxyphenylacetate [cytosol] + H+ [cytosol]

13. (3,4-dihydroxyphenyl)acetate diffusion extracellular to periplasm
   (3,4-dihydroxyphenyl)acetate [extracellular space] <=> (3,4-dihydroxyphenyl)acetate [periplasm]

14. (3,4-dihydroxyphenyl)acetate transport in via proton symport reversible, periplasmatic
   (3,4-dihydroxyphenyl)acetate [periplasm] + H+ [periplasm] <=> (3,4-dihydroxyphenyl)acetate [cytosol] + H+ [cytosol]

15. L-dopa diffusion extracellular to periplasm
   L-dopa [extracellular space] <=> L-dopa [periplasm]

16. L-Dopa/Dopamine antiport, periplasmatic
   L-dopa [periplasm] + Dopamine [cytosol] <=> L-dopa [cytosol] + Dopamine [periplasm]

17. Dopamine diffusion extracellular to periplasm
   Dopamine [extracellular space] <=> Dopamine [periplasm]

18. 3-Hydroxyphenylacetate diffusion extracellular to periplasm
   3-Hydroxyphenylacetate [extracellular space] <=> 3-Hydroxyphenylacetate [periplasm]

19. 3-Hydroxyphenylacetate transport in via proton symport reversible, periplasmatic
   3-Hydroxyphenylacetate [periplasm] + H+ [periplasm] <=> 3-Hydroxyphenylacetate [cytosol] + H+ [cytosol]

20. 5-aminosalicylic acid (Mesalamine) diffusion extracellular to periplasm
   5-Aminosalicylic Acid (Mesalamine) [extracellular space] <=> 5-Aminosalicylic Acid (Mesalamine) [periplasm]

21. 5-aminosalicylic acid permease, periplasmatic
   5-Aminosalicylic Acid (Mesalamine) [periplasm] <=> 5-Aminosalicylic Acid (Mesalamine) [cytosol]

22. 5-Fluorouracil diffusion extracellular to periplasm
   5-Fluorouracil [extracellular space] <=> 5-Fluorouracil [periplasm]

23. 5-Fluorouracil transport via Faciliated Diffusion, periplasmatic
   5-Fluorouracil [periplasm] <=> 5-Fluorouracil [cytosol]

24. 7-Aminoclonazepam diffusion extracellular to periplasm
   7-Aminoclonazepam [extracellular space] <=> 7-Aminoclonazepam [periplasm]

25. N-Acetyl-5-Aminosalicylic Acid permease, periplasmatic
   N-Acetyl-5-Aminosalicylic Acid [cytosol] <=> N-Acetyl-5-Aminosalicylic Acid [periplasm]

26. N-Acetyl-5-Aminosalicylic Acid diffusion extracellular to periplasm
   N-Acetyl-5-Aminosalicylic Acid [extracellular space] <=> N-Acetyl-5-Aminosalicylic Acid [periplasm]

27. acetaldehyde diffusion extracellular to periplasm
   Acetaldehyde [extracellular space] <=> Acetaldehyde [periplasm]

28. Acetaldehyde Reversible Transport, periplasmatic
   Acetaldehyde [periplasm] <=> Acetaldehyde [cytosol]

29. N-acetyl-D-glucosamine diffusion extracellular to periplasm
   N-acetyl-D-glucosamine [extracellular space] <=> N-acetyl-D-glucosamine [periplasm]

30. N-Acetyl-D-glucosamine transport via PEP:Pyr PTS, periplasmatic
   N-acetyl-D-glucosamine [periplasm] + Phosphoenolpyruvate [cytosol] => N-acetyl-D-glucosamine 6-phosphate(2-) [cytosol] + Pyruvate [cytosol]

31. N-Acetylisoniazid permease, periplasmatic
   N-Acetylisoniazid [cytosol] <=> N-Acetylisoniazid [periplasm]

32. N-Acetylisoniazid diffusion extracellular to periplasm
   N-Acetylisoniazid [extracellular space] <=> N-Acetylisoniazid [periplasm]

33. (R)-Acetoin diffusion extracellular to periplasm
   (R)-Acetoin [extracellular space] <=> (R)-Acetoin [periplasm]

34. R acetoin diffusion, periplasmatic
   (R)-Acetoin [periplasm] <=> (R)-Acetoin [cytosol]

35. acetate diffusion extracellular to periplasm
   Acetate [extracellular space] <=> Acetate [periplasm]

36. acetate transporter, periplasmatic
   Acetate [periplasm] <=> Acetate [cytosol]

37. Adenosine diffusion extracellular to periplasm
   Adenosine [extracellular space] <=> Adenosine [periplasm]

38. Adenosine Transport Cnt3, periplasmatic
   Adenosine [periplasm] + H+ [periplasm] <=> Adenosine [cytosol] + H+ [cytosol]

39. Adenosylcobalamin diffusion extracellular to periplasm
   Adenosylcobalamin [extracellular space] <=> Adenosylcobalamin [periplasm]

40. Adenosylcobalamin transport via ABC system, periplasmatic
   Adenosylcobalamin [periplasm] + ATP [cytosol] + H2O [cytosol] => Adenosylcobalamin [cytosol] + ADP [cytosol] + H+ [cytosol] + phosphate [cytosol]

41. 2-Oxoglutarate diffusion extracellular to periplasm
   2-Oxoglutarate [extracellular space] <=> 2-Oxoglutarate [periplasm]

42. 2-oxoglutarate reversible transport via symport, periplasmatic
   2-Oxoglutarate [periplasm] + H+ [periplasm] <=> 2-Oxoglutarate [cytosol] + H+ [cytosol]

43. L-alanyl-L-aspartate diffusion extracellular to periplasm
   L-alanyl-L-aspartate [extracellular space] <=> L-alanyl-L-aspartate [periplasm]

44. L-alanyl-L-aspartate transport via ABC system, periplasmatic
   L-alanyl-L-aspartate [periplasm] + ATP [cytosol] + H2O [cytosol] => ADP [cytosol] + L-alanyl-L-aspartate [cytosol] + H+ [cytosol] + phosphate [cytosol]

45. L-alanyl-L-glutamine diffusion extracellular to periplasm
   L-alanyl-L-glutamine [extracellular space] <=> L-alanyl-L-glutamine [periplasm]

46. L-alanyl-L-glutamine transport via ABC system, periplasmatic
   L-alanyl-L-glutamine [periplasm] + ATP [cytosol] + H2O [cytosol] => ADP [cytosol] + L-alanyl-L-glutamine [cytosol] + H+ [cytosol] + phosphate [cytosol]

47. L-alanyl-L-glutamate diffusion extracellular to periplasm
   L-alanyl-L-glutamate [extracellular space] <=> L-alanyl-L-glutamate [periplasm]

48. L-alanyl-L-glutamate transport via ABC system, periplasmatic
   L-alanyl-L-glutamate [periplasm] + ATP [cytosol] + H2O [cytosol] => ADP [cytosol] + L-alanyl-L-glutamate [cytosol] + H+ [cytosol] + phosphate [cytosol]

49. L-alanylglycine diffusion extracellular to periplasm
   L-alanylglycine [extracellular space] <=> L-alanylglycine [periplasm]

50. L-alanylglycine transport via ABC system, periplasmatic
   L-alanylglycine [periplasm] + ATP [cytosol] + H2O [cytosol] => ADP [cytosol] + L-alanylglycine [cytosol] + H+ [cytosol] + phosphate [cytosol]

51. L-alanyl-L-histidine diffusion extracellular to periplasm
   L-alanyl-L-histidine [extracellular space] <=> L-alanyl-L-histidine [periplasm]

52. L-alanyl-L-histidine transport via ABC system, periplasmatic
   L-alanyl-L-histidine [periplasm] + ATP [cytosol] + H2O [cytosol] => ADP [cytosol] + L-alanyl-L-histidine [cytosol] + H+ [cytosol] + phosphate [cytosol]

53. L-alanyl-L-leucine diffusion extracellular to periplasm
   L-alanyl-L-leucine [extracellular space] <=> L-alanyl-L-leucine [periplasm]

54. L-alanyl-L-leucine transport via ABC system, periplasmatic
   L-alanyl-L-leucine [periplasm] + ATP [cytosol] + H2O [cytosol] => ADP [cytosol] + L-alanyl-L-leucine [cytosol] + H+ [cytosol] + phosphate [cytosol]

55. L-alanyl-L-threonine diffusion extracellular to periplasm
   L-alanyl-L-threonine [extracellular space] <=> L-alanyl-L-threonine [periplasm]

56. L-alanyl-L-threonine transport via ABC system, periplasmatic
   L-alanyl-L-threonine [periplasm] + ATP [cytosol] + H2O [cytosol] => ADP [cytosol] + L-alanyl-L-threonine [cytosol] + H+ [cytosol] + phosphate [cytosol]

57. D-alanine diffusion extracellular to periplasm
   D-alanine [extracellular space] <=> D-alanine [periplasm]

58. D-Alanine Transport via Proton Symport, periplasmatic
   D-alanine [periplasm] + H+ [periplasm] <=> D-alanine [cytosol] + H+ [cytosol]

59. L-alanine diffusion extracellular to periplasm
   L-alanine [extracellular space] <=> L-alanine [periplasm]

60. Transport of Alanine via Pat4, periplasmatic
   L-alanine [periplasm] <=> L-alanine [cytosol]

61. L-alanine transport in via proton symport, periplasmatic
   L-alanine [periplasm] + H+ [periplasm] => L-alanine [cytosol] + H+ [cytosol]

62. Allantoin diffusion extracellular to periplasm
   Allantoin [extracellular space] <=> Allantoin [periplasm]

63. Allatoin transport in via proton symport, periplasmatic
   Allantoin [periplasm] + H+ [periplasm] <=> Allantoin [cytosol] + H+ [cytosol]

64. 7-Amino Nitrozepam diffusion extracellular to periplasm
   7-Amino Nitrozepam [extracellular space] <=> 7-Amino Nitrozepam [periplasm]

65. L-arabinose diffusion extracellular to periplasm
   L-arabinose [extracellular space] <=> L-arabinose [periplasm]

66. L-arabinose transport via ABC system, periplasmatic, EC 3.6.3.17
   L-arabinose [periplasm] + ATP [cytosol] + H2O [cytosol] => ADP [cytosol] + L-arabinose [cytosol] + H+ [cytosol] + phosphate [cytosol]

67. L-arabinose transport via proton symport, periplasmatic
   L-arabinose [periplasm] + H+ [periplasm] <=> L-arabinose [cytosol] + H+ [cytosol]

68. Arbutin diffusion extracellular to periplasm
   Arbutin [extracellular space] <=> Arbutin [periplasm]

69. arbutin transport via PEP:Pyr PTS, periplasmatic
   Arbutin [periplasm] + Phosphoenolpyruvate [cytosol] => Arbutin 6-phosphate [cytosol] + Pyruvate [cytosol]

70. L-arginine diffusion extracellular to periplasm
   L-arginine [extracellular space] <=> L-arginine [periplasm]

71. Y+Lat2 Utilized Transport, periplasmatic
   L-arginine [periplasm] + Ornithine [cytosol] <=> L-arginine [cytosol] + Ornithine [periplasm]

72. ornithine transport via ABC system, periplasmatic, EC 3.6.3.21
   ATP [cytosol] + H2O [cytosol] + Ornithine [periplasm] => ADP [cytosol] + H+ [cytosol] + Ornithine [cytosol] + phosphate [cytosol]

73. Ornithine diffusion extracellular to periplasm
   Ornithine [extracellular space] <=> Ornithine [periplasm]

74. arsenite diffusion extracellular to periplasm
   arsenite [extracellular space] <=> arsenite [periplasm]

75. arsenite transport via diffusion, periplasmatic
   arsenite [periplasm] <=> arsenite [cytosol]

76. arsenate diffusion extracellular to periplasm
   arsenate [extracellular space] <=> arsenate [periplasm]

77. Arsenate transport via permease, periplasmatic
   arsenate [periplasm] <=> arsenate [cytosol]

78. L-aspartate diffusion extracellular to periplasm
   L-aspartate [extracellular space] <=> L-aspartate [periplasm]

79. L-aspartate transport via ABC system, periplasmatic, EC 3.6.3.21
   L-aspartate [periplasm] + ATP [cytosol] + H2O [cytosol] => ADP [cytosol] + L-aspartate [cytosol] + H+ [cytosol] + phosphate [cytosol]

80. Aspartate transport via proton symport (2 H) irreversible, periplasmatic
   L-aspartate [periplasm] + 2 H+ [periplasm] => L-aspartate [cytosol] + 2 H+ [cytosol]

81. L-asparate transport via proton symport (3 H), periplasmatic
   L-aspartate [periplasm] + 3 H+ [periplasm] => L-aspartate [cytosol] + 3 H+ [cytosol]

82. L-aspartate transport in via proton symport, periplasmatic
   L-aspartate [periplasm] + H+ [periplasm] => L-aspartate [cytosol] + H+ [cytosol]

83. (R)-3-hydroxybutyrate diffusion extracellular to periplasm
   (R)-3-hydroxybutyrate [extracellular space] <=> (R)-3-hydroxybutyrate [periplasm]

84. Transport of (R)-3-hydroxybutanoate [extraorganism-cytosol](passive), periplasmatic
   (R)-3-hydroxybutyrate [periplasm] <=> (R)-3-hydroxybutyrate [cytosol]

85. R 2 3 Butanediol diffusion extracellular to periplasm
   R R 2 3 Butanediol [extracellular space] <=> R R 2 3 Butanediol [periplasm]

86. R R butanediol transport inout via diffusion reversible, periplasmatic
   R R 2 3 Butanediol [cytosol] <=> R R 2 3 Butanediol [periplasm]

87. butanesulfonate diffusion extracellular to periplasm
   butanesulfonate [extracellular space] <=> butanesulfonate [periplasm]

88. butanesulfonate transport via ABC system, periplasmatic
   ATP [cytosol] + butanesulfonate [periplasm] + H2O [cytosol] => ADP [cytosol] + butanesulfonate [cytosol] + H+ [cytosol] + phosphate [cytosol]

89. Benzamide transport via proton symport, periplasm
   Benzamide [periplasm] + H+ [periplasm] <=> Benzamide [cytosol] + H+ [cytosol]

90. beta-glucuronidase reaction product export Benzoate, periplasmatic
   benzoate [cytosol] => benzoate [periplasm]

91. benzoate diffusion extracellular to periplasm
   benzoate [extracellular space] <=> benzoate [periplasm]

92. calcium(2+) diffusion extracellular to periplasm, EC 3.6.3.8
   calcium(2+) [extracellular space] <=> calcium(2+) [periplasm]

93. Calcium transport via proton antiport, irreversible, periplasmatic
   calcium(2+) [periplasm] + H+ [cytosol] => calcium(2+) [cytosol] + H+ [periplasm]

94. Cob(I)alamin diffusion extracellular to periplasm
   Cob(I)alamin [extracellular space] <=> Cob(I)alamin [periplasm]

95. Cob(1)alamin transport via ABC system, periplasmatic, EC 3.6.3.33
   ATP [cytosol] + Cob(I)alamin [periplasm] + H2O [cytosol] => ADP [cytosol] + Cob(I)alamin [cytosol] + H+ [cytosol] + phosphate [cytosol]

96. Cob(II)alamin diffusion extracellular to periplasm
   Cob(II)alamin [extracellular space] <=> Cob(II)alamin [periplasm]

97. Cob(II)alamin transport via ABC system, periplasmatic
   ATP [cytosol] + Cob(II)alamin [periplasm] + H2O [cytosol] => ADP [cytosol] + Cob(II)alamin [cytosol] + H+ [cytosol] + phosphate [cytosol]

98. cadmium transport out via ABC system, periplasmatic
   ATP [cytosol] + Cadmium [cytosol] + H2O [cytosol] => ADP [cytosol] + Cadmium [periplasm] + H+ [cytosol] + phosphate [cytosol]

99. cadmium transport out via antiport, reversible, periplasmatic
   Cadmium [cytosol] + H+ [periplasm] + potassium [periplasm] <=> Cadmium [periplasm] + H+ [cytosol] + potassium [cytosol]

100. Cadmium diffusion extracellular to periplasm
   Cadmium [extracellular space] <=> Cadmium [periplasm]

101. potassium transport via uniport reversible (facilitated diffusion), periplasmatic
   potassium [periplasm] <=> potassium [cytosol]

102. potassium proton antiporter irreversible, periplasmatic
   H+ [periplasm] + potassium [cytosol] => H+ [cytosol] + potassium [periplasm]

103. potassium diffusion extracellular to periplasm
   potassium [extracellular space] <=> potassium [periplasm]

104. ZN2t4, periplasmatic
   H+ [periplasm] + potassium [periplasm] + Zinc [cytosol] <=> H+ [cytosol] + potassium [cytosol] + Zinc [periplasm]

105. Zinc diffusion extracellular to periplasm
   Zinc [extracellular space] <=> Zinc [periplasm]

106. zinc transport via ABC system, periplasmatic, EC 3.6.3.5
   ATP [cytosol] + H2O [cytosol] + Zinc [periplasm] => ADP [cytosol] + H+ [cytosol] + phosphate [cytosol] + Zinc [cytosol]

107. cellobiose diffusion extracellular to periplasm
   cellobiose [extracellular space] <=> cellobiose [periplasm]

108. cellobiose transport via PEPPyr PTS, periplasmatic
   cellobiose [periplasm] + Phosphoenolpyruvate [cytosol] => 6-Phospho-beta-D-glucosyl-(1,4)-D-glucose [cytosol] + Pyruvate [cytosol]

109. L-cysteinylglycine diffusion extracellular to periplasm
   L-cysteinylglycine [extracellular space] <=> L-cysteinylglycine [periplasm]

110. L-cysteinylglycine transport via ABC system, periplasmatic
   ATP [cytosol] + L-cysteinylglycine [periplasm] + H2O [cytosol] => ADP [cytosol] + L-cysteinylglycine [cytosol] + H+ [cytosol] + phosphate [cytosol]

111. Chloramphenicol diffusion extracellular to periplasm
   Chloramphenicol [extracellular space] <=> Chloramphenicol [periplasm]

112. Choline diffusion extracellular to periplasm
   Choline [extracellular space] <=> Choline [periplasm]

113. choline transport via proton symport, reversible, periplasmatic
   Choline [periplasm] + H+ [periplasm] <=> Choline [cytosol] + H+ [cytosol]

114. Citrate diffusion extracellular to periplasm
   Citrate [extracellular space] <=> Citrate [periplasm]

115. citrate transport in via proton symport, periplasmatic
   Citrate [periplasm] + H+ [periplasm] => Citrate [cytosol] + H+ [cytosol]

116. iron (III) dicitrate transport via ABC system, periplasmatic
   ATP [cytosol] + 2 Citrate [periplasm] + Fe3+ [periplasm] + H2O [cytosol] => ADP [cytosol] + 2 Citrate [cytosol] + Fe3+ [cytosol] + H+ [cytosol] + phosphate [cytosol]

117. Chloride diffusion extracellular to periplasm
   Chloride [extracellular space] <=> Chloride [periplasm]

118. Major Facilitator(MFS) TCDB:2.A.1.14.6, periplasmatic
   Chloride [periplasm] <=> Chloride [cytosol]

119. carbon dioxide diffusion extracellular to periplasm
   CO2 [extracellular space] <=> CO2 [periplasm]

120. CO2 Transporter via Diffusion, periplasmatic
   CO2 [periplasm] <=> CO2 [cytosol]

121. Co2+ diffusion extracellular to periplasm
   Co2+ [extracellular space] <=> Co2+ [periplasm]

122. cobalt transport in/out via permease (no H+), periplasmatic
   Co2+ [cytosol] <=> Co2+ [periplasm]

123. cytosine diffusion extracellular to periplasm
   cytosine [extracellular space] <=> cytosine [periplasm]

124. cytosine transport in via proton symport, periplasmatic
   cytosine [periplasm] + H+ [periplasm] => cytosine [cytosol] + H+ [cytosol]

125. Cu2+ diffusion extracellular to periplasm
   Cu2+ [extracellular space] <=> Cu2+ [periplasm]

126. Copper transport via ABC system, periplasmatic
   ATP [cytosol] + Cu2+ [periplasm] + H2O [cytosol] => ADP [cytosol] + Cu2+ [cytosol] + H+ [cytosol] + phosphate [cytosol]

127. Copper export via ATPase, periplasmatic
   ATP [cytosol] + Cu2+ [cytosol] + H2O [cytosol] => ADP [cytosol] + Cu2+ [periplasm] + H+ [cytosol] + phosphate [cytosol]

128. Cyanate diffusion extracellular to periplasm
   Cyanate [extracellular space] <=> Cyanate [periplasm]

129. Cyanate transport via proton symport, periplasmatic
   Cyanate [periplasm] + H+ [periplasm] => Cyanate [cytosol] + H+ [cytosol]

130. Cytidine diffusion extracellular to periplasm
   Cytidine [extracellular space] <=> Cytidine [periplasm]

131. Cytidine Transport in via Proton Symport, Reversible, periplasmatic
   Cytidine [periplasm] + H+ [periplasm] <=> Cytidine [cytosol] + H+ [cytosol]

132. Clonazepam diffusion extracellular to periplasm
   Clonazepam [extracellular space] <=> Clonazepam [periplasm]

133. diacetyl transport out via proton antiport, periplasmatic
   Diacetyl [cytosol] + H+ [periplasm] => Diacetyl [periplasm] + H+ [cytosol]

134. Diacetyl diffusion extracellular to periplasm
   Diacetyl [extracellular space] <=> Diacetyl [periplasm]

135. 2-deoxyadenosine diffusion extracellular to periplasm
   2-deoxyadenosine [extracellular space] <=> 2-deoxyadenosine [periplasm]

136. deoxyadenosine transport in via proton symport reversible, periplasmatic
   2-deoxyadenosine [periplasm] + H+ [periplasm] <=> 2-deoxyadenosine [cytosol] + H+ [cytosol]

137. Deoxycytidine diffusion extracellular to periplasm
   Deoxycytidine [extracellular space] <=> Deoxycytidine [periplasm]

138. deoxycytidine transport in via proton symport reversible, periplasmatic
   Deoxycytidine [periplasm] + H+ [periplasm] <=> Deoxycytidine [cytosol] + H+ [cytosol]

139. laurate diffusion extracellular to periplasm
   laurate [extracellular space] <=> laurate [periplasm]

140. Fatty acid (dodecanoate) transport via facilitated irreversible diffusion, periplasmatic
   laurate [periplasm] <=> laurate [cytosol]

141. Gemcitabine diffusion extracellular to periplasm
   Gemcitabine [extracellular space] <=> Gemcitabine [periplasm]

142. Cytidine Deaminase (Gemcitabine), periplasmatic
   Gemcitabine + H2O + H+ => 2,2-Difluorodeoxyuridine + Ammonium  (periplasm)

143. 2,2-Difluorodeoxyuridine diffusion extracellular to periplasm
   2,2-Difluorodeoxyuridine [extracellular space] <=> 2,2-Difluorodeoxyuridine [periplasm]

144. Deoxyguanosine diffusion extracellular to periplasm
   Deoxyguanosine [extracellular space] <=> Deoxyguanosine [periplasm]

145. deoxyguanosine transport in via proton symport, periplasmatic
   Deoxyguanosine [periplasm] + H+ [periplasm] => Deoxyguanosine [cytosol] + H+ [cytosol]

146. 2,3-dihydroxicinnamic acid diffusion extracellular to periplasm
   2,3-dihydroxicinnamic acid [extracellular space] <=> 2,3-dihydroxicinnamic acid [periplasm]

147. 2,3-dihydroxicinnamic acid transport in via proton symport reversible, periplasmatic
   2,3-dihydroxicinnamic acid [periplasm] + H+ [periplasm] <=> 2,3-dihydroxicinnamic acid [cytosol] + H+ [cytosol]

148. 3-(2,3-Dihydroxyphenyl)propanoate diffusion extracellular to periplasm
   3-(2,3-Dihydroxyphenyl)propanoate [extracellular space] <=> 3-(2,3-Dihydroxyphenyl)propanoate [periplasm]

149. 3-(2,3-Dihydroxyphenyl)propanoate transport in via proton symport reversible, periplasmatic
   3-(2,3-Dihydroxyphenyl)propanoate [periplasm] + H+ [periplasm] <=> 3-(2,3-Dihydroxyphenyl)propanoate [cytosol] + H+ [cytosol]

150. Deoxyinosine diffusion extracellular to periplasm
   Deoxyinosine [extracellular space] <=> Deoxyinosine [periplasm]

151. deoxyinosine transport in via proton symport, periplasmatic
   Deoxyinosine [periplasm] + H+ [periplasm] => Deoxyinosine [cytosol] + H+ [cytosol]

152. Dimethyl sulfoxide diffusion extracellular to periplasm
   Dimethyl sulfoxide [extracellular space] <=> Dimethyl sulfoxide [periplasm]

153. Dimethyl sulfide diffusion extracellular to periplasm
   Dimethyl sulfide [extracellular space] <=> Dimethyl sulfide [periplasm]

154. 2-deoxy-D-ribose diffusion extracellular to periplasm
   2-deoxy-D-ribose [extracellular space] <=> 2-deoxy-D-ribose [periplasm]

155. Deoxyribose transport via ABC system, periplasmatic
   ATP [cytosol] + 2-deoxy-D-ribose [periplasm] + H2O [cytosol] => ADP [cytosol] + 2-deoxy-D-ribose [cytosol] + H+ [cytosol] + phosphate [cytosol]

156. Deoxyuridine diffusion extracellular to periplasm
   Deoxyuridine [extracellular space] <=> Deoxyuridine [periplasm]

157. deoxyuridine transport in via proton symport, periplasmatic
   Deoxyuridine [periplasm] + H+ [periplasm] => Deoxyuridine [cytosol] + H+ [cytosol]

158. etha[c] diffusion extracellular to periplasm
   Ethanolamine [extracellular space] <=> Ethanolamine [periplasm]

159. Ethanolamine transport in via proton symport, periplasmatic
   Ethanolamine [periplasm] + H+ [periplasm] => Ethanolamine [cytosol] + H+ [cytosol]

160. ethanesulfonate diffusion extracellular to periplasm
   ethanesulfonate [extracellular space] <=> ethanesulfonate [periplasm]

161. ethanesulfonate transport via ABC system, periplasmatic
   ATP [cytosol] + ethanesulfonate [periplasm] + H2O [cytosol] => ADP [cytosol] + ethanesulfonate [cytosol] + H+ [cytosol] + phosphate [cytosol]

162. ethanol diffusion extracellular to periplasm
   Ethanol [extracellular space] <=> Ethanol [periplasm]

163. ethanol reversible transport via proton symport, periplasmatic
   Ethanol [periplasm] + H+ [periplasm] <=> Ethanol [cytosol] + H+ [cytosol]

164. 5-Fluorocytosine diffusion extracellular to periplasm
   5-Fluorocytosine [extracellular space] <=> 5-Fluorocytosine [periplasm]

165. 5-fluorocytosine transport via Faciliated Diffusion, periplasmatic
   5-Fluorocytosine [periplasm] <=> 5-Fluorocytosine [cytosol]

166. Fe2+ diffusion extracellular to periplasm
   Fe2+ [extracellular space] <=> Fe2+ [periplasm]

167. iron (II) transport via ABC system, periplasmatic
   ATP [cytosol] + Fe2+ [periplasm] + H2O [cytosol] => ADP [cytosol] + Fe2+ [cytosol] + H+ [cytosol] + phosphate [cytosol]

168. Fe3+ diffusion extracellular to periplasm
   Fe3+ [extracellular space] <=> Fe3+ [periplasm]

169. iron (III) transport via ABC system, periplasmatic, EC 3.6.3.30
   ATP [cytosol] + Fe3+ [periplasm] + H2O [cytosol] => ADP [cytosol] + Fe3+ [cytosol] + H+ [cytosol] + phosphate [cytosol]

170. iron III transport, periplasmatic
   Fe3+ [periplasm] => Fe3+ [cytosol]

171. Ferrichrome diffusion extracellular to periplasm
   Ferrichrome [extracellular space] <=> Ferrichrome [periplasm]

172. Ferrichrome transport via ABC module, periplasmatic, EC 3.6.3.34
   ATP [cytosol] + Ferrichrome [periplasm] + H2O [cytosol] => ADP [cytosol] + Ferrichrome [cytosol] + H+ [cytosol] + phosphate [cytosol]

173. Formate diffusion extracellular to periplasm
   Formate [extracellular space] <=> Formate [periplasm]

174. formate transport via diffusion, periplasmatic
   Formate [periplasm] <=> Formate [cytosol]

175. D-Fructose diffusion extracellular to periplasm
   D-Fructose [extracellular space] <=> D-Fructose [periplasm]

176. D-fructose transport via PEP:Pyr PTS, periplasmatic
   D-Fructose [periplasm] + Phosphoenolpyruvate [cytosol] => D-Fructose 1-phosphate [cytosol] + Pyruvate [cytosol]

177. L-Fucose 1-phosphate diffusion extracellular to periplasm
   L-Fucose 1-phosphate [extracellular space] <=> L-Fucose 1-phosphate [periplasm]

178. Fucose 1-phosphate transport via phosphate antiport, periplasmatic
   L-Fucose 1-phosphate [periplasm] + 2 phosphate [cytosol] <=> L-Fucose 1-phosphate [cytosol] + 2 phosphate [periplasm]

179. L-fucose diffusion extracellular to periplasm
   L-fucose [extracellular space] <=> L-fucose [periplasm]

180. L-fucose transport via proton symport (2 per proton), periplasmatic
   2 L-fucose [periplasm] + H+ [periplasm] <=> 2 L-fucose [cytosol] + H+ [cytosol]

181. Fumarate diffusion extracellular to periplasm
   Fumarate [extracellular space] <=> Fumarate [periplasm]

182. Fumarate transport via proton symport (2 H), periplasmatic
   Fumarate [periplasm] + 2 H+ [periplasm] => Fumarate [cytosol] + 2 H+ [cytosol]

183. Fumarate transport via diffusion, periplasmatic
   Fumarate [cytosol] <=> Fumarate [periplasm]

184. D-Glucose 6-phosphate diffusion extracellular to periplasm
   D-Glucose 6-phosphate [extracellular space] <=> D-Glucose 6-phosphate [periplasm]

185. Glucose-6-phosphate transport via phosphate antiport, periplasmatic
   D-Glucose 6-phosphate [periplasm] + 2 phosphate [cytosol] => D-Glucose 6-phosphate [cytosol] + 2 phosphate [periplasm]

186. D-Galactonate diffusion extracellular to periplasm
   D-Galactonate [extracellular space] <=> D-Galactonate [periplasm]

187. D-galactonate transport via proton symport, reversible, periplasmatic
   D-Galactonate [periplasm] + H+ [periplasm] <=> D-Galactonate [cytosol] + H+ [cytosol]

188. D-Galactarate diffusion extracellular to periplasm
   D-Galactarate [extracellular space] <=> D-Galactarate [periplasm]

189. galactarate transport in via proton symport, periplasmatic
   D-Galactarate [periplasm] + H+ [periplasm] <=> D-Galactarate [cytosol] + H+ [cytosol]

190. galactitol diffusion extracellular to periplasm
   galactitol [extracellular space] <=> galactitol [periplasm]

191. Galactitol transport via PEP:Pyr PTS, periplasmatic
   galactitol [periplasm] + Phosphoenolpyruvate [cytosol] => Galactitol 1-phosphate [cytosol] + Pyruvate [cytosol]

192. galacturonate transport in via proton symport, periplasmatic
   D-Galacturonate [cytosol] + H+ [cytosol] <=> D-Galacturonate [periplasm] + H+ [periplasm]

193. D-Galacturonate diffusion extracellular to periplasm
   D-Galacturonate [extracellular space] <=> D-Galacturonate [periplasm]

194. D-Galactose diffusion extracellular to periplasm
   D-Galactose [extracellular space] <=> D-Galactose [periplasm]

195. D-galactose transport via ABC system, periplasmatic, EC 3.6.3.17
   ATP [cytosol] + D-Galactose [periplasm] + H2O [cytosol] => ADP [cytosol] + D-Galactose [cytosol] + H+ [cytosol] + phosphate [cytosol]

196. Galactose Transport (Uniport), periplasmatic
   D-Galactose [periplasm] <=> D-Galactose [cytosol]

197. D-Galactose Transport via Proton Symport, periplasmatic
   D-Galactose [periplasm] + 2 H+ [periplasm] => D-Galactose [cytosol] + 2 H+ [cytosol]

198. D-Glucosamine diffusion extracellular to periplasm
   D-Glucosamine [extracellular space] <=> D-Glucosamine [periplasm]

199. D-glucosamine transport via PEP:Pyr PTS, periplasmatic
   D-Glucosamine [periplasm] + Phosphoenolpyruvate [cytosol] => D-Glucosamine 6-phosphate [cytosol] + Pyruvate [cytosol]

200. glycolaldehyde diffusion extracellular to periplasm
   glycolaldehyde [extracellular space] <=> glycolaldehyde [periplasm]

201. Glycoaldehydye reversible transport, periplasmatic
   glycolaldehyde [periplasm] <=> glycolaldehyde [cytosol]

202. D-gluconate diffusion extracellular to periplasm
   D-gluconate [extracellular space] <=> D-gluconate [periplasm]

203. D-gluconate transport via proton symport, reversible, periplasmatic
   D-gluconate [periplasm] + H+ [periplasm] <=> D-gluconate [cytosol] + H+ [cytosol]

204. D-glucarate(2-) diffusion extracellular to periplasm
   D-glucarate(2-) [extracellular space] <=> D-glucarate(2-) [periplasm]

205. glucarate transport in via proton symport, periplasmatic
   D-glucarate(2-) [periplasm] + H+ [periplasm] <=> D-glucarate(2-) [cytosol] + H+ [cytosol]

206. D-glucuronate diffusion extracellular to periplasm
   D-glucuronate [extracellular space] <=> D-glucuronate [periplasm]

207. glucuronate transport in via proton symport, periplasmatic
   D-glucuronate [periplasm] + H+ [periplasm] <=> D-glucuronate [cytosol] + H+ [cytosol]

208. D-glucose diffusion extracellular to periplasm
   D-glucose [extracellular space] <=> D-glucose [periplasm]

209. D-glucose transport via ABC system, periplasmatic, EC 3.6.3.17
   ATP [cytosol] + D-glucose [periplasm] + H2O [cytosol] => ADP [cytosol] + D-glucose [cytosol] + H+ [cytosol] + phosphate [cytosol]

210. D-glucose transport via PEP:Pyr PTS, periplasmatic
   D-glucose [periplasm] + Phosphoenolpyruvate [cytosol] => D-Glucose 6-phosphate [cytosol] + Pyruvate [cytosol]

211. D-glucose transport in via proton symport, periplasmatic
   D-glucose [periplasm] + H+ [periplasm] => D-glucose [cytosol] + H+ [cytosol]

212. L-glutamine diffusion extracellular to periplasm
   L-glutamine [extracellular space] <=> L-glutamine [periplasm]

213. D-Glutamate diffusion extracellular to periplasm
   D-Glutamate [extracellular space] <=> D-Glutamate [periplasm]

214. glucose/mannose:H+ permease, periplasmatic
   D-Glutamate [periplasm] + H+ [cytosol] + D-Mannose [cytosol] <=> D-Glutamate [cytosol] + H+ [periplasm] + D-Mannose [periplasm]

215. mannose transport via ABC transporter, periplasmatic
   ATP [cytosol] + H2O [cytosol] + D-Mannose [periplasm] => ADP [cytosol] + H+ [cytosol] + D-Mannose [cytosol] + phosphate [cytosol]

216. D-mannose transport in via proton symport reversible, periplasmatic
   H+ [periplasm] + D-Mannose [periplasm] <=> H+ [cytosol] + D-Mannose [cytosol]

217. D-mannose transport via PEP:Pyr PTS, periplasmatic
   D-Mannose [periplasm] + Phosphoenolpyruvate [cytosol] => D-Mannose 6-phosphate [cytosol] + Pyruvate [cytosol]

218. D-Mannose diffusion extracellular to periplasm
   D-Mannose [extracellular space] <=> D-Mannose [periplasm]

219. L-glutamate diffusion extracellular to periplasm
   L-glutamate [extracellular space] <=> L-glutamate [periplasm]

220. L-glutamate transport via ABC system, periplasmatic, EC 3.6.3.21
   ATP [cytosol] + L-glutamate [periplasm] + H2O [cytosol] => ADP [cytosol] + L-glutamate [cytosol] + H+ [cytosol] + phosphate [cytosol]

221. L-glutamate transport via proton symport, reversible, periplasmatic
   L-glutamate [periplasm] + H+ [periplasm] <=> L-glutamate [cytosol] + H+ [cytosol]

222. Major Facilitator (Mfs) Tcdb:2.A.18.6.3, periplasmatic
   L-glutamate [periplasm] + Sodium [periplasm] => L-glutamate [cytosol] + Sodium [cytosol]

223. Glycyl-L-asparagine diffusion extracellular to periplasm
   Glycyl-L-asparagine [extracellular space] <=> Glycyl-L-asparagine [periplasm]

224. Glycyl-L-asparagine transport via ABC system, periplasmatic
   ATP [cytosol] + Glycyl-L-asparagine [periplasm] + H2O [cytosol] => ADP [cytosol] + Glycyl-L-asparagine [cytosol] + H+ [cytosol] + phosphate [cytosol]

225. Glycyl-L-aspartate diffusion extracellular to periplasm
   Glycyl-L-aspartate [extracellular space] <=> Glycyl-L-aspartate [periplasm]

226. Glycyl-L-aspartate transport via ABC system, periplasmatic
   ATP [cytosol] + Glycyl-L-aspartate [periplasm] + H2O [cytosol] => ADP [cytosol] + Glycyl-L-aspartate [cytosol] + H+ [cytosol] + phosphate [cytosol]

227. glycine betaine diffusion extracellular to periplasm
   glycine betaine [extracellular space] <=> glycine betaine [periplasm]

228. Glycine betaine transport via ABC system, periplasmatic
   ATP [cytosol] + glycine betaine [periplasm] + H2O [cytosol] => ADP [cytosol] + glycine betaine [cytosol] + H+ [cytosol] + phosphate [cytosol]

229. Glycerol 3-phosphate diffusion extracellular to periplasm
   Glycerol 3-phosphate [extracellular space] <=> Glycerol 3-phosphate [periplasm]

Subsystem: Transport, periplasmatic